Riboflavin biosynthesis in Cysteiniphilum litorale

Class: Cofactor biosynthesis. Proteins placed by automatic annotation (unreviewed entries).

Sub-pathway: 2-hydroxy-3-oxobutyl phosphate from D-ribulose 5-phosphate
Step 1 of 1: 3,4-dihydroxy-2-butanone-4-phosphate synthase (EC 4.1.99.12); GTP cyclohydrolase II (EC 3.5.4.25). Genes: ribA (GCM10010995_11530, A0A8J2Z3V2)
  D-ribulose 5-phosphate = (2S)-2-hydroxy-3-oxobutyl phosphate + formate + H(+) [RHEA:18457]
  GTP + 4 H2O = 2,5-diamino-6-hydroxy-4-(5-phosphoribosylamino)-pyrimidine + formate + 2 phosphate + 3 H(+) [RHEA:23704]

Sub-pathway: 5-amino-6-(D-ribitylamino)uracil from GTP
Step 2 of 4: diaminohydroxyphosphoribosylaminopyrimidine deaminase (EC 3.5.4.26); 5-amino-6-(5-phosphoribosylamino)uracil reductase (EC 1.1.1.193). Genes: ribD (GCM10010995_11510, A0A8J3E927)
  2,5-diamino-6-hydroxy-4-(5-phosphoribosylamino)-pyrimidine + H2O + H(+) = 5-amino-6-(5-phospho-D-ribosylamino)uracil + NH4(+) [RHEA:21868]
  5-amino-6-(5-phospho-D-ribitylamino)uracil + NADP(+) = 5-amino-6-(5-phospho-D-ribosylamino)uracil + NADPH + H(+) [RHEA:17845]

Sub-pathway: riboflavin from 2-hydroxy-3-oxobutyl phosphate and 5-amino-6-(D-ribitylamino)uracil
Step 1 of 2: 6,7-dimethyl-8-ribityllumazine synthase (EC 2.5.1.78). Genes: ribH (GCM10010995_11540, A0A8J2Z491)
  (2S)-2-hydroxy-3-oxobutyl phosphate + 5-amino-6-(D-ribitylamino)uracil = 6,7-dimethyl-8-(1-D-ribityl)lumazine + phosphate + 2 H2O + H(+) [RHEA:26152]
